One subsystem of 16bestgem Ectocarpus crouaniorum 2c MALE, a genome-scale metabolic model of Ectocarpus crouaniorum: 3 reactions and 6 genes.

reaction | equation | compartment | EC | gene rule | PMID
3-phosphatidyl-1'-glycerol-3'-phosphate synthase | a CDP-diacylglycerol + sn-glycerol 3-phosphate → CMP + a phosphatidylglycerophosphate + H+ | cytosol | - | E_crouaniorum_2c_M_contig5_13840_1 | -
PGP phosphatase | a phosphatidylglycerophosphate + H2O → a phosphatidylglycerol + phosphate | cytosol | - | (E_crouaniorum_2c_M_contig55_14881_1) or (E_crouaniorum_2c_M_contig5_14094_1) or (E_crouaniorum_2c_M_contig9_17638_1) or (E_crouaniorum_2c_M_contig20_6036_1) | -
RXN0-7012 | a phosphatidylethanolamine + a phosphatidylglycerol → a cardiolipin + ethanolamine | cytosol | - | E_crouaniorum_2c_M_contig10_949_1 | -

Subsystem: cardiolipin biosynthesis III